Organism: Marchantia polymorpha
Source: MapMan bin assignment (PLAZA 5.0)

Genes assigned to this bin (1):
- Mapoly0012s0100

MapMan bin: Polyamine metabolism > spermidine biosynthesis > thermospermine synthase
Identifier: 8.2.4
Parent bin: Polyamine metabolism > spermidine biosynthesis
